MapMan bin: Cell cycle organisation > germline development > gamete fusion > gamete interaction factor (EC1)
Species: Helianthus annuus
Database: MapMan bin assignment (PLAZA 5.0)
Identifier: 13.7.2.4
Parent bin: Cell cycle organisation > germline development > gamete fusion

Genes assigned to this bin (6):
HanXRQChr02g0038121 HanXRQChr02g0038131 HanXRQChr02g0042711 HanXRQChr12g0378011 HanXRQChr15g0483201 HanXRQChr15g0486621
